Biosynthesis of unsaturated fatty acids - Pantoea piersonii
KEGG pathway kpie01040
Organism: Pantoea piersonii (Prokaryotes > Bacteria > Enterobacteria > Pantoea)
Genes are placed on KEGG's reference pathway by orthology. The organism may not use every step.
Class: Metabolism > Lipid metabolism

Reactions
* Palmitoyl-CoA => Hexadecanoic acid. Palmitoyl-CoA + H2O <=> CoA + Hexadecanoic acid (R01274, EC 3.1.2.2, 3.1.2.20, 3.1.2.-). Catalysed by acyl-CoA thioesterase I: tesA (N5580_13405); acyl-CoA thioesterase II: tesB (N5580_13610); acyl-CoA thioesterase: yciA (N5580_07925).
